Organism: Sanguibacteroides justesenii. Proteins placed by automatic annotation (unreviewed entries).

Member: glycine hydroxymethyltransferase (EC 2.1.2.1). Genes: glyA (BA92_11990, A0A0C3R432)
  (6R)-5,10-methylene-5,6,7,8-tetrahydrofolate + glycine + H2O = (6S)-5,6,7,8-tetrahydrofolate + L-serine [RHEA:15481]
Member: methylenetetrahydrofolate reductase (NADH) (EC 1.5.1.54); methylenetetrahydrofolate reductase [NAD(P)H] (EC 1.5.1.20). Genes: BA92_04740 (A0A0C3R6T6)
  (6S)-5-methyl-5,6,7,8-tetrahydrofolate + NAD(+) = (6R)-5,10-methylene-5,6,7,8-tetrahydrofolate + NADH + H(+) [RHEA:19821]
Member: formate--tetrahydrofolate ligase (EC 6.3.4.3). Genes: fhs (BA92_04010, A0A0C3NHM0)
  (6S)-5,6,7,8-tetrahydrofolate + formate + ATP = (6R)-10-formyltetrahydrofolate + ADP + phosphate [RHEA:20221]
Member: methenyltetrahydrofolate cyclohydrolase (EC 3.5.4.9); methylenetetrahydrofolate dehydrogenase (NADP(+)) (EC 1.5.1.5). Genes: folD (BA92_07690, A0A0C3NFK7)
  (6R)-5,10-methenyltetrahydrofolate + H2O = (6R)-10-formyltetrahydrofolate + H(+) [RHEA:23700]
  (6R)-5,10-methylene-5,6,7,8-tetrahydrofolate + NADP(+) = (6R)-5,10-methenyltetrahydrofolate + NADPH [RHEA:22812]

Pathway: tetrahydrofolate interconversion (one-carbon metabolism) in Sanguibacteroides justesenii.
